Organism: Allosphingosinicella ginsenosidimutans. Proteins placed by automatic annotation (unreviewed entries).

Sub-pathway: AMP from ADP
Step 1 of 1: adenylate kinase (EC 2.7.4.3). Genes: adk (FRZ32_03345, A0A5C6TRY7)
  AMP + ATP = 2 ADP [RHEA:12973]

Pathway: AMP biosynthesis via salvage pathway (purine metabolism) in Allosphingosinicella ginsenosidimutans.
